Carbohydrate-active enzymes of one genome, by CAZy family (locus or protein name [GenBank protein]).
Glycoside Hydrolases (GH) in 66 proteins; GlycosylTransferases (GT) in 45 proteins; Carbohydrate Esterases (CE) in 4 proteins; Carbohydrate-Binding Modules (CBM) in 11 proteins

GH1 (4): HEC60_11810 [QIU89942.1]; HEC60_14005 [QIU90339.1]; HEC60_13235 [QIU90198.1]; HEC60_01195 [QIU88075.1]
GH2 (2): HEC60_14900 (EbgA) [QIU90503.1]; HEC60_23270 [QIU92040.1]
GH3 (3): HEC60_04655 [QIU88686.1]; HEC60_02860 (NagZ) [QIU88381.1]; HEC60_10235 (BglX) [QIU89654.1]
GH4 (4): HEC60_20220 [QIU91467.1]; HEC60_06235 [QIU92239.1]; HEC60_04230 [QIU88606.1]; HEC60_18500 [QIU91171.1]
GH5 (2): HEC60_06100 [QIU88954.1]; HEC60_05890 [QIU88917.1]
GH8 (1): HEC60_16940 (BcsZ) [QIU90881.1]
GH13 (3): HEC60_08600 (AmyA) [QIU89371.1]; HEC60_20230 (TreC) [QIU91469.1]; HEC60_17165 [QIU90922.1]
GH18 (1): HEC60_04030 [QIU88567.1]
GH18+CBM5 (1): HEC60_21315 [QIU91668.1]
GH20 (1): HEC60_20250 [QIU91473.1]
GH23 (7): HEC60_19430 [QIU91323.1]; HEC60_12690 [QIU90104.1]; HEC60_14385 (MltC) [QIU90408.1]; HEC60_12110 (MltF) [QIU90000.1]; HEC60_21185 (SltY) [QIU91643.1]; HEC60_04430 (EmtA) [QIU88646.1]; HEC60_25115 (IagB) [QIU92625.1]
GH23+CBM50+CBM50 (1): HEC60_22200 (MltD) [QIU91835.1]
GH24 (3): HEC60_23820 [QIU92136.1]; HEC60_06810 [QIU89084.1]; HEC60_08825 [QIU92274.1]
GH31 (2): HEC60_01215 [QIU88079.1]; HEC60_18490 (YicI) [QIU91169.1]
GH32 (2): HEC60_22440 [QIU91879.1]; HEC60_22430 [QIU91877.1]
GH36 (1): HEC60_15185 [QIU90556.1]
GH37 (2): HEC60_16875 (TreF) [QIU92362.1]; HEC60_07770 [QIU89243.1]
GH63 (1): HEC60_14920 (YgjK) [QIU90507.1]
GH73 (1): HEC60_02740 (FlgJ) [QIU88358.1]
GH77 (1): HEC60_16485 (MalQ) [QIU90796.1]
GH88 (1): HEC60_11055 [QIU89810.1]
GH102 (1): HEC60_13660 (MltA) [QIU90278.1]
GH103 (1): HEC60_13180 (MltB) [QIU90189.1]
GH104 (2): HEC60_12460 [QIU90064.1]; HEC60_02185 [QIU88262.1]
GH105 (2): HEC60_08010 [QIU89288.1]; HEC60_23955 [QIU92162.1]
GH127 (1): HEC60_17205 [QIU90929.1]
GH154 (1): HEC60_11045 [QIU89808.1]
GH186 (2): HEC60_02595 (MdoG) [QIU88330.1]; HEC60_05340 [QIU88816.1]
GHnc (5): HEC60_07405 [QIU89187.1]; HEC60_24630 [QIU92538.1]; HEC60_17160 [QIU90921.1]; HEC60_25320 [QIU92613.1]; HEC60_02815 (YceG) [QIU88373.1]
GT1 (1): HEC60_09565 (IroB) [QIU89531.1]
GT2 (11): HEC60_09955 (WcaA) [QIU92292.1]; HEC60_17400 [QIU90966.1]; HEC60_09940 (WcaE) [QIU89598.1]; HEC60_03865 [QIU88536.1]; HEC60_22600 [QIU91910.1]; HEC60_17415 [QIU90969.1]; HEC60_16950 (BcsA) [QIU90883.1]; HEC60_16745 (ArnC) [QIU92359.1]; HEC60_02600 (MdoH) [QIU88331.1]; HEC60_12740 [QIU90113.1]; HEC60_17335 [QIU92367.1]
GT4 (7): HEC60_09950 (WcaC) [QIU89600.1]; HEC60_09915 (WcaI) [QIU89593.1]; HEC60_17395 [QIU90965.1]; HEC60_17365 [QIU90959.1]; HEC60_17375 [QIU90961.1]; HEC60_09885 (WcaL) [QIU89587.1]; HEC60_17390 [QIU90964.1]
GT5 (1): HEC60_16525 (GlgA) [QIU90804.1]
GT9 (5): HEC60_17355 (RfaF) [QIU90957.1]; HEC60_17405 [QIU90967.1]; HEC60_17030 [QIU90898.1]; HEC60_17360 (RfaC) [QIU90958.1]; HEC60_17385 (RfaQ) [QIU90963.1]
GT19 (1): HEC60_22050 (LpxB) [QIU91811.1]
GT26 (1): HEC60_18725 (RffM) [QIU91206.1]
GT28 (1): HEC60_21635 (MurG) [QIU91731.1]
GT30 (1): HEC60_17410 (WaaA) [QIU90968.1]
GT35 (2): HEC60_16520 (GlgP) [QIU90803.1]; HEC60_16490 (MalP) [QIU90797.1]
GT41 (1): HEC60_08570 [QIU89365.1]
GT51 (4): HEC60_11910 (PbpC) [QIU92311.1]; HEC60_16390 (MrcA) [QIU90778.1]; HEC60_15510 (MtgA) [QIU90615.1]; HEC60_21900 (MrcB) [QIU91781.1]
GT56 (1): HEC60_18715 [QIU91204.1]
GT73 (1): HEC60_03870 [QIU88537.1]
GT83 (1): HEC60_16730 (ArnT) [QIU90844.1]
GT84+GH189+GH94 (1): HEC60_03385 [QIU88463.1]
GT119 (2): HEC60_21630 (FtsW) [QIU91730.1]; HEC60_00425 (MrdB) [QIU87940.1]
GT120 (1): HEC60_18720 (WzyE) [QIU91205.1]
GT121 (1): HEC60_17370 [QIU90960.1]
GTnc (1): HEC60_08330 [QIU89329.1]
CE8 (1): HEC60_00940 [QIU88025.1]
CE9 (2): HEC60_15160 (NagA) [QIU90551.1]; HEC60_00575 (NagA) [QIU87963.1]
CE11 (1): HEC60_21665 (LpxC) [QIU91737.1]
CBM5+GH18 (2): HEC60_05390 [QIU88825.1]; HEC60_16170 [QIU90737.1]
CBM34+GH13 (1): HEC60_22820 (MalZ) [QIU91952.1]
CBM48+GH13 (2): HEC60_16540 (GlgB) [QIU90807.1]; HEC60_16535 (GlgX) [QIU90806.1]
CBM50 (4): HEC60_13935 [QIU90327.1]; HEC60_00055 (LysM) [QIU87869.1]; HEC60_13400 (NlpD) [QIU90228.1]; HEC60_07915 (MepM) [QIU89270.1]

Name of this entry: Yokenella regensburgei W13.